A KEGG organism pathway
Organism: Fimbriimonas ginsengisoli (Prokaryotes > Bacteria > Armatimonadota > Fimbriimonas)
Genes are placed on KEGG's reference pathway by orthology. The organism may not use every step.

## Reaction sequence 1
1. L-Glutamyl-tRNA(Glu) => (S)-4-Amino-5-oxopentanoate. L-Glutamyl-tRNA(Glu) + NADPH + H+ <=> (S)-4-Amino-5-oxopentanoate + tRNA(Glu) + NADP+ (R04109, EC 1.2.1.70). Catalysed by glutamyl-tRNA reductase: OP10G_0935.
2. (S)-4-Amino-5-oxopentanoate => 5-Aminolevulinate. 5-Aminolevulinate <=> (S)-4-Amino-5-oxopentanoate (R02272, EC 5.4.3.8). Catalysed by glutamate-1-semialdehyde 2,1-aminomutase: OP10G_0940, OP10G_3265.
3. 5-Aminolevulinate => Porphobilinogen. 2 5-Aminolevulinate <=> Porphobilinogen + 2 H2O (R00036, EC 4.2.1.24). Catalysed by porphobilinogen synthase: OP10G_0938.
4. Porphobilinogen => Hydroxymethylbilane. 4 Porphobilinogen + H2O <=> Hydroxymethylbilane + 4 Ammonia (R00084, EC 2.5.1.61). Catalysed by hydroxymethylbilane synthase: OP10G_0936.
5. Hydroxymethylbilane => Uroporphyrinogen III. Hydroxymethylbilane <=> Uroporphyrinogen III + H2O (R03165, EC 4.2.1.75). Catalysed by uroporphyrinogen-III synthase: OP10G_0937.
6. Uroporphyrinogen III => Precorrin 2. 2 S-Adenosyl-L-methionine + Uroporphyrinogen III <=> 2 S-Adenosyl-L-homocysteine + Precorrin 2 (R03194, EC 2.1.1.107). Catalysed by uroporphyrin-III C-methyltransferase / precorrin-2 dehydrogenase / sirohydrochlorin ferrochelatase: OP10G_0962; uroporphyrin-III C-methyltransferase: OP10G_1006.
7. Precorrin 2 => Sirohydrochlorin. Precorrin 2 + NAD+ <=> Sirohydrochlorin + NADH + H+ (R03947, EC 1.3.1.76). Catalysed by uroporphyrin-III C-methyltransferase / precorrin-2 dehydrogenase / sirohydrochlorin ferrochelatase: OP10G_0962; precorrin-2 dehydrogenase: OP10G_1005.
8. Sirohydrochlorin => Siroheme. Siroheme + 2 H+ <=> Fe2+ + Sirohydrochlorin (R02864, EC 4.99.1.4). Catalysed by uroporphyrin-III C-methyltransferase / precorrin-2 dehydrogenase / sirohydrochlorin ferrochelatase: OP10G_0962.

## Reaction sequence 2 (genes listed for only part of it)
1. L-Glutamate => L-Glutamyl-tRNA(Glu). tRNA(Glu) + L-Glutamate + ATP <=> L-Glutamyl-tRNA(Glu) + Diphosphate + AMP (R05578, EC 6.1.1.17). Catalysed by glutamyl-tRNA synthetase: OP10G_0257.
2. L-Glutamyl-tRNA(Glu) => (S)-4-Amino-5-oxopentanoate. Reaction R04109 (OP10G_0935), as in step 1 of reaction sequence 1.
3. (S)-4-Amino-5-oxopentanoate => 5-Aminolevulinate. Reaction R02272 (OP10G_0940, OP10G_3265), as in step 2 of reaction sequence 1.
4. 5-Aminolevulinate => Porphobilinogen. Reaction R00036 (OP10G_0938), as in step 3 of reaction sequence 1.
5. Porphobilinogen => Hydroxymethylbilane. Reaction R00084 (OP10G_0936), as in step 4 of reaction sequence 1.
6. Hydroxymethylbilane => Uroporphyrinogen III. Reaction R03165 (OP10G_0937), as in step 5 of reaction sequence 1.
7. Uroporphyrinogen III => Coproporphyrinogen III. Uroporphyrinogen III <=> Coproporphyrinogen III + 4 CO2 (R03197, EC 4.1.1.37). Catalysed by uroporphyrinogen decarboxylase: OP10G_0941.
8. Coproporphyrinogen III => Protoporphyrinogen IX. Reaction R03220 or R06895. No gene is listed for this step.
9. Protoporphyrinogen IX => Protoporphyrin. Protoporphyrinogen IX + 3 Oxygen <=> Protoporphyrin + 3 Hydrogen peroxide (R03222, EC 1.3.3.4). Catalysed by protoporphyrinogen/coproporphyrinogen III oxidase: OP10G_0942. Alternatively: Protoporphyrinogen IX + 3 Quinone <=> Protoporphyrin + 3 Hydroquinone (R09489, EC 1.3.5.3). Catalysed by menaquinone-dependent protoporphyrinogen oxidase: OP10G_3237.
10. Protoporphyrin => Heme. Protoporphyrin + Fe2+ <=> Heme + 2 H+ (R00310, EC 4.98.1.1). Catalysed by protoporphyrin/coproporphyrin ferrochelatase: OP10G_0943.

## Reaction sequence 3 (genes listed for only part of it)
1. L-Glutamyl-tRNA(Glu) => (S)-4-Amino-5-oxopentanoate. Reaction R04109 (OP10G_0935), as in step 1 of reaction sequence 1.
2. (S)-4-Amino-5-oxopentanoate => 5-Aminolevulinate. Reaction R02272 (OP10G_0940, OP10G_3265), as in step 2 of reaction sequence 1.
3. 5-Aminolevulinate => Porphobilinogen. Reaction R00036 (OP10G_0938), as in step 3 of reaction sequence 1.
4. Porphobilinogen => Hydroxymethylbilane. Reaction R00084 (OP10G_0936), as in step 4 of reaction sequence 1.
5. Hydroxymethylbilane => Uroporphyrinogen III. Reaction R03165 (OP10G_0937), as in step 5 of reaction sequence 1.
6. Uroporphyrinogen III => Coproporphyrinogen III. Reaction R03197 (OP10G_0941), as in step 7 of reaction sequence 2.
7. Coproporphyrinogen III => Coproporphyrin III. Coproporphyrinogen III + 3 Oxygen <=> Coproporphyrin III + 3 Hydrogen peroxide (R04178, EC 1.3.3.15). Catalysed by protoporphyrinogen/coproporphyrinogen III oxidase: OP10G_0942.
8. Coproporphyrin III => Fe-coproporphyrin III. Fe-coproporphyrin III + 2 H+ <=> Coproporphyrin III + Fe2+ (R11329, EC 4.99.1.9). Catalysed by protoporphyrin/coproporphyrin ferrochelatase: OP10G_0943.
9. Fe-coproporphyrin III => Heme. Reaction R11522. No gene is listed for this step.

## Further reactions
  Cob(II)yrinate a,c diamide => Adenosyl cobyrinate a,c diamide. 2 ATP + 2 Cob(II)yrinate a,c diamide + [Reduced NADPH---hemoprotein reductase] <=> 2 Triphosphate + 2 Adenosyl cobyrinate a,c diamide + [Oxidized NADPH---hemoprotein reductase] (R12184, EC 2.5.1.17). Catalysed by cob(I)alamin adenosyltransferase: OP10G_4136.
  Cob(I)yrinate a,c diamide => Adenosyl cobyrinate a,c diamide. Cob(I)yrinate a,c diamide + ATP <=> Adenosyl cobyrinate a,c diamide + Triphosphate (R05220, EC 2.5.1.17). Catalysed by cob(I)alamin adenosyltransferase: OP10G_4136.
  Uroporphyrinogen I => Coproporphyrinogen I. Uroporphyrinogen I <=> Coproporphyrinogen I + 4 CO2 (R04972, EC 4.1.1.37). Catalysed by uroporphyrinogen decarboxylase: OP10G_0941.
  Heme => Heme O. Heme + H2O + trans,trans-Farnesyl diphosphate <=> Heme O + Diphosphate (R07411, EC 2.5.1.141). Catalysed by heme o synthase: OP10G_2179.
  Cob(I)alamin => Cobamide coenzyme. ATP + Cob(I)alamin <=> Triphosphate + Cobamide coenzyme (R01492, EC 2.5.1.17). Catalysed by cob(I)alamin adenosyltransferase: OP10G_4136.
  Cobinamide => Adenosyl cobinamide. ATP + Cobinamide <=> Triphosphate + Adenosyl cobinamide (R07268, EC 2.5.1.17). Catalysed by cob(I)alamin adenosyltransferase: OP10G_4136.

The pathway described above: Porphyrin metabolism - Fimbriimonas ginsengisoli
KEGG pathway fgi00860
Class: Metabolism > Metabolism of cofactors and vitamins

Porphyrins are a group of chemical compounds with the backbone ring structure consisting of four linked pyrrole units. Metal complexes of porphyrins, as well as those of corrinoids with the one-carbon shorter ring structure, play important biological roles. They include iron-containing heme, magnesium-containing chlorophyll, nickel-containing coenzyme F430 and cobalt-containing cobamide (such as vitamin B12 coenzyme) as shown in this map.

## Modules complete in this genome
  Siroheme biosynthesis, glutamyl-tRNA => siroheme (M00846)
